Organism: Mycoplasmopsis meleagridis ATCC 25294. Proteins placed by automatic annotation (unreviewed entries).

Member: acyl phosphate:glycerol-3-phosphate acyltransferase (EC 2.3.1.275). Genes: plsY (MMELEA_03490, A0A0F5H2H5)
  an acyl phosphate + sn-glycerol 3-phosphate = a 1-acyl-sn-glycero-3-phosphate + phosphate [RHEA:34075]
Member: phosphate acyltransferase (EC 2.3.1.274). Genes: plsX (MMELEA_01660, A0A0F5H1R6)
  a fatty acyl-[ACP] + phosphate = an acyl phosphate + holo-[ACP] [RHEA:42292]

Pathway: phospholipid metabolism (lipid metabolism) in Mycoplasmopsis meleagridis ATCC 25294.
